L-homocysteine biosynthesis in Halopseudomonas salegens

Class: Amino-acid biosynthesis. Proteins placed by automatic annotation (unreviewed entries).

Sub-pathway: L-homocysteine from S-adenosyl-L-homocysteine
Step 1 of 1: adenosylhomocysteinase (EC 3.13.2.1). Genes: ahcY (SAMN05216210_0086, A0A1H2DXV5)
  S-adenosyl-L-homocysteine + H2O = L-homocysteine + adenosine [RHEA:21708]
